Pathway: Isoquinoline alkaloid biosynthesis - Oryza brachyantha (malo sina)
KEGG pathway obr00950
Organism: Oryza brachyantha (malo sina) (Eukaryotes > Plants > Monocots > Grass family)
Genes are placed on KEGG's reference pathway by orthology. The organism may not use every step.
Class: Metabolism > Biosynthesis of other secondary metabolites

## Reactions
- Dopamine => 3,4-Dihydroxyphenylacetaldehyde. Dopamine + H2O + Oxygen <=> 3,4-Dihydroxyphenylacetaldehyde + Ammonia + Hydrogen peroxide (R04300, EC 1.4.3.21). Catalysed by primary-amine oxidase: 102710603, 102702003, 102722483, 102700920.
- L-Tyrosine => 3,4-Dihydroxy-L-phenylalanine. Oxygen + 2 L-Tyrosine <=> 2 3,4-Dihydroxy-L-phenylalanine (R00031, EC 1.10.3.1). Catalysed by polyphenol oxidase: 102720877, 102712958, 102705861.
- 3,4-Dihydroxy-L-phenylalanine => Dopamine. 3,4-Dihydroxy-L-phenylalanine <=> Dopamine + CO2 (R02080, EC 4.1.1.28). Catalysed by aromatic-L-amino-acid/L-tryptophan decarboxylase: 102711724, 102709875, 102717726, 102711454.
- L-Tyrosine => 3-(4-Hydroxyphenyl)pyruvate. L-Tyrosine + 2-Oxoglutarate <=> 3-(4-Hydroxyphenyl)pyruvate + L-Glutamate (R00734, EC 2.6.1.1, 2.6.1.5). Catalysed by aspartate aminotransferase, chloroplastic: 102701516; tyrosine aminotransferase: 102714105, 102717663, 102710536, 102721243; aspartate aminotransferase, cytoplasmic: 102702612; aspartate aminotransferase, mitochondrial: 102716016, 102715862; bifunctional aspartate aminotransferase and glutamate/aspartate-prephenate aminotransferase: 102703547.
- L-Tyrosine => Tyramine. L-Tyrosine <=> Tyramine + CO2 (R00736, EC 4.1.1.28). Catalysed by aromatic-L-amino-acid/L-tryptophan decarboxylase: 102711724, 102709875, 102717726, 102711454.
